Purine nucleoside salvage in Zygosaccharomyces rouxii

Class: Purine metabolism. Proteins placed by automatic annotation (unreviewed entries).

Member: purine-nucleoside phosphorylase (EC 2.4.2.1). Genes: ZYRO0F11462g (C5DYA3)
  a purine D-ribonucleoside + phosphate = a purine nucleobase + alpha-D-ribose 1-phosphate [RHEA:19805]
